Nucleotide Metabolism in Methylocapsa palsarum NE2
Subsystem of EMBL GEMs Methylocapsa palsarum NE2, a genome-scale metabolic model of Methylocapsa palsarum NE2. It holds 3 reactions and 3 genes.
The model file names no subsystems; reactions are grouped by the subsystem or pathway that their identifiers have in BiGG, VMH, KEGG or MetaCyc, so a group may be only a fragment of its pathway.

- AMP + Inorganic triphosphate <-> ADP + Diphosphate in the cytosol. Adenylate kinase (Inorganic triphosphate) (EC 2.7.4.3), encoded by WP_091680658.1.
- ATP + Ammonium + UTP -> ADP + CTP + 2 H+ + Phosphate in the cytosol. CTP synthase  NH3 (EC 6.3.4.2), encoded by WP_091680519.1.
- H+ + H2O + 5-Methylcytosine <-> Ammonium + Thymine in the cytosol. 5-Methylcytosine aminohydrolase (EC 3.5.4.1), encoded by WP_091679063.1.